Organism: Salvia bowleyana
Source: MapMan bin assignment (PLAZA 5.0)

Genes assigned to this bin (3):
- SalBow3G3852
- SalBow3G0355
- SalBow5G3445

MapMan bin: Vesicle trafficking > post-Golgi trafficking > target membrane fusion > regulation > regulatory protein (TMS)
Identifier: 22.3.5.2.3
Parent bin: Vesicle trafficking > post-Golgi trafficking > target membrane fusion > regulation
